Phenylalanine metabolism in Thiomonas sp. (strain 3As)
Subsystem of Path2Models BMID000000142146, a genome-scale metabolic model of Thiomonas sp. (strain 3As). It holds 21 reactions and 24 genes.
The model assigns no subsystems; reactions are grouped by the KEGG pathway of their KEGG reaction, so a group may be only a fragment of its pathway. Arrows are two-way because the pipeline did not curate directions.

1. L-Phenylalanine:2-oxoglutarate aminotransferase, EC 2.6.1.1, 2.6.1.24, 2.6.1.42, 2.6.1.5, 2.6.1.57, 2.6.1.58, 2.6.1.60, 2.6.1.7, 2.6.1.9
   2-oxoglutarate + L-phenylalanine <=> keto-phenylpyruvate + L-glutamate  (intracellular)
   Genes: THI_RS10475 [THI_2281] or hisC [THI_1114] or hisC [THI_2304]
   KEGG R00694

2. Phenylpyruvate:oxygen oxidoreductase (hydroxylating,decarboxylating), EC 1.13.11.27
   CO(2) + (2-hydroxyphenyl)acetate <=> keto-phenylpyruvate + dioxygen  (intracellular)
   Genes: hppD [THI_1260]
   KEGG R01372

3. (2E)-3-(3-hydroxyphenyl)prop-2-enoate,NADH:oxygen oxidoreductase (2-hydroxylating), EC 1.14.13.127
   H(+) + NADH(2-) + 3-coumarate + dioxygen <=> 2,3-dihydroxy-trans-cinnamate + H2O + NAD(+)  (intracellular)
   Genes: THI_RS16345 [THI_3545]
   KEGG R06787

4. 3-(3-hydroxyphenyl)propanoate,NADH:oxygen oxidoreductase (2-hydroxylating), EC 1.14.13.127
   H2O + NAD(+) + 3-(2,3-dihydroxyphenyl)propanoate <=> H(+) + NADH(2-) + 3-(3-hydroxyphenyl)propanoate + dioxygen  (intracellular)
   Genes: THI_RS16345 [THI_3545]
   KEGG R06786

5. (S)-3-hydroxyacyl-CoA:NAD+ oxidoreductase, EC 1.1.1.157, 1.1.1.35
   H(+) + NADH(2-) + 3-oxoadipyl-CoA(5-) <=> 3-hydroxyadipyl-CoA + NAD(+)  (intracellular)
   Genes: THI_RS02180 [THI_0464] or THI_RS16410 [THI_3559]
   KEGG R06941

6. (3S)-3-hydroxyacyl-CoA hydro-lyase, EC 4.2.1.17
   H2O + 2,3-didehydroadipoyl-CoA <=> 3-hydroxyadipyl-CoA  (intracellular)
   Genes: THI_RS01575 [THI_0338] or THI_RS02175 [THI_0463]
   KEGG R06942

7. L-phenylalanine:NAD+ oxidoreductase (deaminating), EC 1.4.1.20, 1.4.1.9
   H2O + NAD(+) + L-phenylalanine <=> H(+) + NADH(2-) + NH4(+) + keto-phenylpyruvate  (intracellular)
   Genes: hisC [THI_1114] or THI_RS10475 [THI_2281] or hisC [THI_2304]
   KEGG R00688

8. D-phenylalanine:acceptor oxidoreductase (deaminating), EC 1.4.99.1
   H2O + D-phenylalanine zwitterion + an oxidized electron acceptor <=> NH4(+) + keto-phenylpyruvate + AH2  (intracellular)
   Genes: THI_RS08550 [THI_1870] or THI_RS13115 [THI_2848]
   KEGG R01374

9. 2-phenylacetamide amidohydrolase, EC 3.5.1.4
   H(+) + H2O + 2-phenylacetamide <=> H(+) + NH4(+) + phenylacetate  (intracellular)
   Genes: THI_RS16080 [THI_3487]
   KEGG R02540

10. L-Phenylalanine:oxygen oxidoreductase (deaminating), EC 1.4.3.2
   H2O + dioxygen + L-phenylalanine <=> NH4(+) + keto-phenylpyruvate + hydrogen peroxide  (intracellular)
   Genes: hisC [THI_1114] or THI_RS10475 [THI_2281] or hisC [THI_2304]
   KEGG R00689

11. D-Phenylalanine:2-oxoglutarate aminotransferase, EC 2.6.1.21
   2-oxoglutarate + D-phenylalanine zwitterion <=> keto-phenylpyruvate + D-glutamate  (intracellular)
   Genes: THI_RS15910 [THI_3446]
   KEGG R01582

12. L-phenylalanine:pyruvate aminotransferase, EC 2.6.1.58
   pyruvate + L-phenylalanine <=> keto-phenylpyruvate + L-alanine zwitterion  (intracellular)
   Genes: hisC [THI_1114] or THI_RS10475 [THI_2281] or hisC [THI_2304]
   KEGG R00692

13. Phenylacetate:CoA ligase, EC 6.2.1.-, 6.2.1.30
   diphosphate(3-) + AMP + phenylacetyl-CoA(4-) <=> CoA + ATP + phenylacetate  (intracellular)
   Genes: THI_RS04935 [THI_1089] or paaK [THI_3556]
   KEGG R02539

14. L-Phenylalanine,tetrahydrobiopterin:oxygen oxidoreductase (4-hydroxylating), EC 1.14.16.1
   5,6,7,8-tetrahydrobiopterin + dioxygen + L-phenylalanine <=> H2O + D-erythro-7,8-dihydrobiopterin + L-tyrosine zwitterion  (intracellular)
   Genes: phhA [THI_1261]
   KEGG R01795

15. L-Phenylalanine:oxygen 2-oxidoreductase (decarboxylating), EC 1.11.1.21, 1.11.1.7
   dioxygen + L-phenylalanine <=> CO(2) + 2-phenylacetamide  (intracellular)
   Genes: katG [THI_0295]
   KEGG R00698

16. phenylacetyl-CoA:oxygen oxidoreductase (1,2-epoxidizing), EC 1.14.13.149
   H2O + 2-(1,2-epoxy-1,2-dihydrophenyl)acetyl-CoA + NADP(+) <=> H(+) + dioxygen + phenylacetyl-CoA(4-) + NADPH  (intracellular)
   Genes: paaE [THI_3551] or paaD [THI_3552] or paaC [THI_3553] or paaB [THI_3554] or paaA [THI_3555]
   KEGG R09838

17. N-Benzoylglycine amidohydrolase, EC 3.5.1.32
   benzoate + glycine <=> N-benzoylglycine + H2O  (intracellular)
   Genes: THI_RS03385 [THI_0750]
   KEGG R01424

18. 2-(1,2-epoxy-1,2-dihydrophenyl)acetyl-CoA isomerase, EC 5.3.3.18
   oxepin-CoA <=> 2-(1,2-epoxy-1,2-dihydrophenyl)acetyl-CoA  (intracellular)
   Genes: THI_RS16415 [THI_3560]
   KEGG R09837

19. 2-oxepin-2(3H)-ylideneacetyl-CoA hydrolyase, EC 3.7.1.16
   H2O + oxepin-CoA <=> 3-oxo-5,6-dehydrosuberyl-CoA semialdehyde  (intracellular)
   Genes: paaZ [THI_3548]
   KEGG R09836

20. 3-oxo-5,6-dehydrosuberyl-CoA semialdehyde:NADP+ oxidoreductase, EC 1.17.1.7
   H2O + 3-oxo-5,6-dehydrosuberyl-CoA semialdehyde + NADP(+) <=> 2 H(+) + 3-oxo-5,6-dehydrosuberyl-CoA + NADPH  (intracellular)
   Genes: paaZ [THI_3548]
   KEGG R09820

21. R09839
   CoA + 3-oxo-5,6-dehydrosuberyl-CoA <=> acetyl-CoA(4-) + 2,3-didehydroadipoyl-CoA  (intracellular)
   Genes: THI_RS16415 [THI_3560]
   KEGG R09839